One subsystem of EMBL GEMs Albimonas donghaensis DSM 17890, a genome-scale metabolic model of Albimonas donghaensis DSM 17890: 89 reactions and 59 genes.
The model file names no subsystems; reactions are grouped by the subsystem or pathway that their identifiers have in BiGG, VMH, KEGG or MetaCyc, so a group may be only a fragment of its pathway.

reaction | equation | compartment | EC | gene rule | PMID
2',3'-cyclic-nucleotide phosphodiesterase (UMP) (periplasm) | 2',3'-Cyclic UMP + H2O → 3'-UMP + H+ | periplasm | 3.1.4.16 | BLV24_RS14100 | -
3'-nucleotidase (UMP) (periplasm) | 3'-UMP + H2O → Phosphate + Uridine | periplasm | 3.1.3.6 | BLV24_RS14100 | -
2',3'-cyclic-nucleotide phosphodiesterase (CMP) (periplasm) | 2',3'-Cyclic CMP + H2O → 3'-cmp + H+ | periplasm | 3.1.4.16 | BLV24_RS14100 | -
3'-nucleotidase (CMP) (periplasm) | 3'-cmp + H2O → Cytidine + Phosphate | periplasm | 3.1.3.6 | BLV24_RS14100 | -
2',3'-cyclic-nucleotide phosphodiesterase (AMP) (periplasm) | 2',3'-Cyclic AMP + H2O → 3'-AMP + H+ | periplasm | 3.1.4.16 | BLV24_RS14100 | -
3'-nucleotidase (AMP) (periplasm) | 3'-AMP + H2O → Adenosine + Phosphate | periplasm | 3.1.3.6 | BLV24_RS14100 | -
2',3'-cyclic-nucleotide phosphodiesterase (GMP) (periplasm) | 2',3'-Cyclic GMP + H2O → 3'-GMP + H+ | periplasm | 3.1.4.16 | BLV24_RS14100 | -
3'-nucleotidase (GMP) (periplasm) | 3'-GMP + H2O → Guanosine + Phosphate | periplasm | 3.1.3.6 | BLV24_RS14100 | -
Adenylate kinase | AMP + ATP ⇌ 2 ADP | cytosol | 2.7.4.3 | BLV24_RS16935 | -
Adentylate kinase (GTP) | AMP + GTP ⇌ ADP + GDP | cytosol | 2.7.4.4 | BLV24_RS16935 | -
Adenylate cyclase | ATP → CAMP + Diphosphate | cytosol | 4.6.1.1 | BLV24_RS04070 or BLV24_RS22770 | -
3',5'-cyclic-nucleotide phosphodiesterase | CAMP + H2O → AMP + H+ | cytosol | 3.1.4.53 | WP_092681687.1 or BLV24_RS12215 or WP_092683796.1 | -
ATP amine hydrolysis (spontaneous) | ATP + H+ + H2O → ITP + Ammonium | cytosol | 3.5.4.18 | none (spontaneous) | -
Adentylate kinase (ITP) | AMP + ITP ⇌ ADP + IDP | cytosol | - | BLV24_RS16935 | -
Nucleoside triphosphate pyrophosphorylase (itp) | H2O + ITP → H+ + IMP + Diphosphate | cytosol | 3.6.1.8 | rdgB | -
Cytosine deaminase | Cytosine + H+ + H2O → Ammonium + Uracil | cytosol | 3.5.4.1 | WP_092679392.1 or BLV24_RS14120 or BLV24_RS16050 or WP_092684744.1 | -
Deoxyuridine phosphorylase | Deoxyuridine + Phosphate ⇌ 2-Deoxy-D-ribose 1-phosphate + Uracil | cytosol | 2.4.2.4 | BLV24_RS08080 or deoA | -
Purine-nucleoside phosphorylase (Deoxyadenosine) | Deoxyadenosine + Phosphate ⇌ 2-Deoxy-D-ribose 1-phosphate + Adenine | cytosol | 2.4.2.1 | BLV24_RS08080 or BLV24_RS13255 | -
Purine-nucleoside phosphorylase (Deoxyguanosine) | Deoxyguanosine + Phosphate ⇌ 2-Deoxy-D-ribose 1-phosphate + Guanine | cytosol | 2.4.2.4 | BLV24_RS08080 or BLV24_RS13255 | -
Purine-nucleoside phosphorylase (Deoxyinosine) | Deoxyinosine + Phosphate ⇌ 2-Deoxy-D-ribose 1-phosphate + Hypoxanthine | cytosol | 2.4.2.4 | BLV24_RS08080 or BLV24_RS13255 | -
Thymidine phosphorylase | Phosphate + Thymidine ⇌ 2-Deoxy-D-ribose 1-phosphate + Thymine | cytosol | 2.4.2.4 | deoA | -
Hypoxanthine dehydrogenase | H2O + Hypoxanthine + NAD+ → H+ + NADH + Xanthine | cytosol | 1.17.1.4 | BLV24_RS22975 or BLV24_RS06085 or BLV24_RS06480 or BLV24_RS17165 or (xdhB and xdhA) | -
Purine-nucleoside phosphorylase (Xanthosine) | Phosphate + Xanthosine ⇌ Alpha-D-Ribose 1-phosphate + Xanthine | cytosol | 2.4.2.1 | BLV24_RS08080 or BLV24_RS13255 | -
Purine-nucleoside phosphorylase (Adenosine) | Adenosine + Phosphate ⇌ Adenine + Alpha-D-Ribose 1-phosphate | cytosol | 2.4.2.1 | BLV24_RS08080 or BLV24_RS13255 | -
Adenine deaminase | Adenine + H+ + H2O → Hypoxanthine + Ammonium | cytosol | 3.5.4.2 | ade or BLV24_RS15440 | -
Hypoxanthine phosphoribosyltransferase (Hypoxanthine) | Hypoxanthine + 5-Phospho-alpha-D-ribose 1-diphosphate → IMP + Diphosphate | cytosol | 2.4.2.8 | hpt or gpt | -
Purine-nucleoside phosphorylase (Inosine) | Inosine + Phosphate ⇌ Hypoxanthine + Alpha-D-Ribose 1-phosphate | cytosol | 2.4.2.15 | BLV24_RS08080 or BLV24_RS13255 | -
Purine-nucleoside phosphorylase (Guanosine) | Guanosine + Phosphate ⇌ Guanine + Alpha-D-Ribose 1-phosphate | cytosol | 2.4.2.15 | BLV24_RS08080 or BLV24_RS13255 | -
Guanine deaminase | Guanine + H+ + H2O → Ammonium + Xanthine | cytosol | 3.5.4.3 | guaD or BLV24_RS17180 or BLV24_RS18775 | -
Xanthine dehydrogenase | H2O + NAD+ + Xanthine → H+ + NADH + Urate | cytosol | 1.17.1.4 | BLV24_RS22975 or BLV24_RS06085 or BLV24_RS06480 or BLV24_RS17165 or (xdhB and xdhA) | -
Xanthine phosphoribosyltransferase | 5-Phospho-alpha-D-ribose 1-diphosphate + Xanthine → Diphosphate + Xanthosine 5'-phosphate | cytosol | 2.4.2.8 | gpt | -
5'-nucleotidase (XMP) | H2O + Xanthosine 5'-phosphate → Phosphate + Xanthosine | cytosol | 3.1.3.5 | BLV24_RS14100 | -
Xanthosine hydrolase | H2O + Xanthosine → D-Ribose + Xanthine | cytosol | 3.2.2.1 | BLV24_RS15435 | -
Guanine phosphoribosyltransferase | Guanine + 5-Phospho-alpha-D-ribose 1-diphosphate → GMP + Diphosphate | cytosol | 2.4.2.8 | hpt or gpt | -
Guanylate kinase (GMP:ATP) | ATP + GMP ⇌ ADP + GDP | cytosol | 2.7.4.8 | gmk | -
5'-nucleotidase (GMP) | GMP + H2O → Guanosine + Phosphate | cytosol | 3.1.3.5 | BLV24_RS14100 | -
Guanosine kinase | ATP + Guanosine → ADP + GMP + H+ | cytosol | 2.7.1.73 | BLV24_RS08005 | -
Uracil phosphoribosyltransferase | 5-Phospho-alpha-D-ribose 1-diphosphate + Uracil → Diphosphate + UMP | cytosol | 2.4.2.9 | upp | -
5'-nucleotidase (UMP) | H2O + UMP → Phosphate + Uridine | cytosol | 3.1.3.5 | BLV24_RS14100 | -
UMP kinase | ATP + UMP ⇌ ADP + UDP | cytosol | 2.7.4.4 | cmk or pyrH | -
Cytidylate kinase (CMP) | ATP + CMP ⇌ ADP + CDP | cytosol | 2.7.4.25 | cmk | -
Nucleoside-diphosphate kinase (ATP:CDP) | ATP + CDP ⇌ ADP + CTP | cytosol | 2.7.4.6 | ndk or BLV24_RS16935 | -
Nucleoside triphosphate pyrophosphorylase (ctp) | CTP + H2O → CMP + H+ + Diphosphate | cytosol | 3.6.1.8 | BLV24_RS02130 or mazG or BLV24_RS21130 | -
Ribonucleoside-diphosphate reductase (CDP) | CDP + Reduced thioredoxin → DCDP + H2O + Oxidized thioredoxin | cytosol | 1.17.4.1 | BLV24_RS06670 or BLV24_RS09215 or trxA | -
Cytidylate kinase (dCMP) | ATP + DCMP ⇌ ADP + DCDP | cytosol | 2.7.4.25 | cmk | -
Nucleoside-diphosphate kinase (ATP:dCDP) | ATP + DCDP ⇌ ADP + DCTP | cytosol | 2.7.4.6 | ndk or BLV24_RS16935 | -
Nucleoside triphosphate pyrophosphorylase (dctp) | DCTP + H2O → DCMP + H+ + Diphosphate | cytosol | 3.6.1.65 | BLV24_RS02130 or mazG or BLV24_RS21130 | -
5'-nucleotidase (dCMP) | DCMP + H2O → Deoxycytidine + Phosphate | cytosol | 3.1.3.89 | BLV24_RS14100 | -
Deoxycytidine deaminase | Deoxycytidine + H+ + H2O → Deoxyuridine + Ammonium | cytosol | 3.5.4.5 | WP_092682507.1 | -
Deoxyuridine kinase (ATP:Deoxyuridine) | ATP + Deoxyuridine → ADP + DUMP + H+ | cytosol | 2.7.1.21 | BLV24_RS09220 | -
5'-nucleotidase (dUMP) | DUMP + H2O → Deoxyuridine + Phosphate | cytosol | 3.1.3.89 | BLV24_RS14100 | -
Thymidylate synthase | DUMP + 5,10-Methylenetetrahydrofolate → 7,8-Dihydrofolate + DTMP | cytosol | 2.1.1.45 | WP_092681074.1 | -
DTMP kinase | ATP + DTMP ⇌ ADP + DTDP | cytosol | 2.7.4.9 | tmk | -
Nucleoside-diphosphate kinase (ATP:dTDP) | ATP + DTDP ⇌ ADP + DTTP | cytosol | 2.7.4.6 | ndk or BLV24_RS16935 | -
Nucleoside triphosphate pyrophosphorylase (dttp) | DTTP + H2O → DTMP + H+ + Diphosphate | cytosol | 3.6.1.19 | mazG | -
5'-nucleotidase (dTMP) | DTMP + H2O → Phosphate + Thymidine | cytosol | 3.1.3.89 | BLV24_RS14100 | -
Thymidine kinase (ATP:thymidine) | ATP + Thymidine → ADP + DTMP + H+ | cytosol | 2.7.1.21 | BLV24_RS09220 | -
Diguanylate cyclase | 2 GTP → 2 Diphosphate + Cyclic diguanosine monophosphate | cytosol | - | ntrX or BLV24_RS04500 or BLV24_RS04505 or WP_092679949.1 or BLV24_RS08535 or WP_092681687.1 or BLV24_RS16530 or WP_092684192.1 or BLV24_RS17860 | -
GTP amine hydrolysis (spontaneous) | GTP + H+ + H2O → Ammonium + XTP | cytosol | - | none (spontaneous) | -
Nucleoside triphosphate pyrophosphorylase (xtp) | H2O + XTP → H+ + Diphosphate + Xanthosine 5'-phosphate | cytosol | 3.6.1.66 | rdgB | -
Linear diguanylate phosphodiesterase | H2O + 5-Phosphoguanylyl(3->5)guanosine → 2 GMP + H+ | cytosol | - | - | -
Nucleoside-diphosphate kinase (ATP:GDP) | ATP + GDP ⇌ ADP + GTP | cytosol | 2.7.4.6 | ndk or BLV24_RS16935 | -
Nucleoside-diphosphate kinase (ATP:UDP) | ATP + UDP ⇌ ADP + UTP | cytosol | 2.7.4.6 | ndk or BLV24_RS16935 | -
Nucleoside triphosphate pyrophosphorylase (utp) | H2O + UTP → H+ + Diphosphate + UMP | cytosol | 3.6.1.8 | mazG | -
Nicotinate-nucleotide adenylyltransferase | ATP + H+ + Nicotinate D-ribonucleotide ⇌ Deamino-NAD+ + Diphosphate | cytosol | 2.7.7.18 | WP_092682657.1 | -
5'-nucleotidase (CMP) | CMP + H2O → Cytidine + Phosphate | cytosol | 3.1.3.91 | BLV24_RS14100 | -
Cytidine deaminase | Cytidine + H+ + H2O → Ammonium + Uridine | cytosol | 3.5.4.5 | WP_092682507.1 | -
5'-nucleotidase (AMP) | AMP + H2O → Adenosine + Phosphate | cytosol | 3.1.3.5 | BLV24_RS14100 | -
Adenosine deaminase | Adenosine + H+ + H2O → Inosine + Ammonium | cytosol | 3.5.4.4 | add | -
Inosine hydrolase | H2O + Inosine → Hypoxanthine + D-Ribose | cytosol | 3.2.2.8 | BLV24_RS15435 | -
Insosine kinase | ATP + Inosine → ADP + H+ + IMP | cytosol | 2.7.1.73 | BLV24_RS08005 | -
Adenosine kinase | Adenosine + ATP → ADP + AMP + H+ | cytosol | 2.7.1.74 | BLV24_RS16935 | -
Nucleoside triphosphate pyrophosphorylase (gtp) | GTP + H2O → GMP + H+ + Diphosphate | cytosol | 3.6.1.8 | mazG | -
Nucleoside triphosphate pyrophosphorylase (atp) | ATP + H2O → AMP + H+ + Diphosphate | cytosol | 3.6.1.8 | mazG | -
Ribonucleoside-diphosphate reductase (ADP) | ADP + Reduced thioredoxin → DADP + H2O + Oxidized thioredoxin | cytosol | 1.17.4.1 | BLV24_RS06670 or BLV24_RS09215 or trxA | -
Deoxyadenylate kinase | ATP + DAMP ⇌ ADP + DADP | cytosol | 2.7.4.3 | BLV24_RS06975 or BLV24_RS16935 | -
Nucleoside-diphosphate kinase (ATP:dADP) | ATP + DADP ⇌ ADP + DATP | cytosol | 2.7.4.6 | ndk or BLV24_RS16935 | -
Nucleoside triphosphate pyrophosphorylase (datp) | DATP + H2O → DAMP + H+ + Diphosphate | cytosol | 3.6.1.19 | BLV24_RS22200 or mazG | -
5'-nucleotidase (dAMP) | DAMP + H2O → Deoxyadenosine + Phosphate | cytosol | 3.1.3.89 | BLV24_RS14100 | -
Deoxyadenosine deaminase | Deoxyadenosine + H+ + H2O → Deoxyinosine + Ammonium | cytosol | 3.5.4.4 | add | -
Ribonucleoside-diphosphate reductase (GDP) | GDP + Reduced thioredoxin → DGDP + H2O + Oxidized thioredoxin | cytosol | 1.17.4.1 | BLV24_RS06670 or BLV24_RS09215 or trxA | -
Deoxyguanylate kinase (dGMP:ATP) | ATP + DGMP ⇌ ADP + DGDP | cytosol | 2.7.4.8 | gmk | -
Nucleoside-diphosphate kinase (ATP:dGDP) | ATP + DGDP ⇌ ADP + DGTP | cytosol | 2.7.4.6 | ndk or BLV24_RS16935 | -
Nucleoside triphosphate pyrophosphorylase (dgtp) | DGTP + H2O → DGMP + H+ + Diphosphate | cytosol | 3.6.1.19 | mazG | -
5'-nucleotidase (dGMP) | DGMP + H2O → Deoxyguanosine + Phosphate | cytosol | 3.1.3.89 | BLV24_RS14100 | -
Nucleoside triphosphate tripolyhydrolase | DGTP + H2O → Deoxyguanosine + Inorganic triphosphate | cytosol | 3.1.5.1 | BLV24_RS19430 | -
Ribonucleoside-diphosphate reductase (UDP) | Reduced thioredoxin + UDP → DUDP + H2O + Oxidized thioredoxin | cytosol | 1.17.4.1 | BLV24_RS06670 or BLV24_RS09215 or trxA | -
Nucleoside-diphosphate kinase (ATP:dUDP) | ATP + DUDP ⇌ ADP + DUTP | cytosol | 2.7.4.6 | ndk or BLV24_RS16935 | -
DUTP diphosphatase | DUTP + H2O → DUMP + H+ + Diphosphate | cytosol | 3.6.1.23 | dut | -

Subsystem: Nucleotide Salvage Pathway